Organism: Enterococcus quebecensis. Proteins placed by automatic annotation (unreviewed entries).

Other members. Genes: efp (BCR23_10845, A0A1E5GRI3)

Pathway: polypeptide chain elongation (protein biosynthesis) in Enterococcus quebecensis.
